KBase model GCF_000213215.1: Inorganic Ion Transport and Metabolism
Organism: Acidianus hospitalis W1
5 reactions and 1 gene.
The model file names no subsystems; reactions are grouped by the subsystem or pathway that their identifiers have in BiGG, VMH, KEGG or MetaCyc, so a group may be only a fragment of its pathway.

1. Cadmium-translocating P-type ATPase (rxn05516_c0), EC 3.6.3.3, 3.6.3.46, 3.A.3.-.-
   H2O [cytosol] + ATP [cytosol] + Cd2+ [cytosol] -> ADP [cytosol] + Phosphate [cytosol] + H+ [cytosol] + Cd2+ [extracellular space]
   Genes: AHOS_RS01320

2. ATP phosphohydrolase (ferric-ion-transporting) (rxn05195_c0), EC 3.6.3.30, 7.2.2.e
   H2O [cytosol] + ATP [cytosol] + fe3 [extracellular space] -> ADP [cytosol] + Phosphate [cytosol] + H+ [cytosol] + fe3 [cytosol]

3. Mercury (Hg+2) ABC transporter (rxn10343_c0)
   H2O [cytosol] + ATP [cytosol] + Hg2+ [cytosol] -> ADP [cytosol] + Phosphate [cytosol] + H+ [cytosol] + Hg2+ [extracellular space]
   Genes: AHOS_RS01320

4. zinc transport via ABC system (rxn05150_c0), EC 3.A.1.15.-, 7.2.2.s
   H2O [cytosol] + ATP [cytosol] + Zn2+ [extracellular space] -> ADP [cytosol] + Phosphate [cytosol] + Zn2+ [cytosol] + H+ [cytosol]

5. Hydrogen sulfide oxidation (rxn08688_c0)
   Sulfate + H+ -> 2 O2 + H2S  (cytosol)